# Cellular respiration > oxidative phosphorylation > ATP synthase complex > peripheral MF1 subcomplex > subunit epsilon

Organism: Solanum tuberosum
Source: MapMan bin assignment (PLAZA 5.0)

Genes assigned to this bin (3):
- LOC102590160 (ATP synthase subunit epsilon, mitochondrial)
- LOC102578499 (ATP synthase subunit epsilon, mitochondrial-like)
- PGSC0003DMG400026508

Identifier: 2.4.6.2.6
Parent bin: Cellular respiration > oxidative phosphorylation > ATP synthase complex > peripheral MF1 subcomplex
